A KEGG organism pathway
Organism: Vreelandella alkaliphila (Prokaryotes > Bacteria > other Gammaproteobacteria > Vreelandella)
Genes are placed on KEGG's reference pathway by orthology. The organism may not use every step.

## Reaction sequence 1
1) UDP => dUDP. dUDP + Thioredoxin disulfide + H2O <=> Thioredoxin + UDP (R02018, EC 1.17.4.1). Catalysed by ribonucleoside-diphosphate reductase alpha chain: CUU95_05225, CUU95_13820; ribonucleoside-diphosphate reductase beta chain: nrdF (CUU95_13825).
2) dUDP <=> dUTP. ATP + dUDP <=> ADP + dUTP (R02331, EC 2.7.4.6). Catalysed by nucleoside-diphosphate kinase: CUU95_02875.
3) dUTP => dUMP. dUTP + H2O <=> dUMP + Diphosphate (R02100, EC 3.6.1.23). Catalysed by dUTP diphosphatase: CUU95_03490.
4) dUMP => dTMP. dUMP + 5,10-Methylenetetrahydrofolate <=> Dihydrofolate + dTMP (R02101, EC 2.1.1.45). Catalysed by thymidylate synthase: CUU95_12435.
5) dTMP => dTDP. ATP + dTMP <=> ADP + dTDP (R02094, EC 2.7.4.9). Catalysed by dTMP kinase: CUU95_13760.
6) dTDP <=> dTTP. ATP + dTDP <=> ADP + dTTP (R02093, EC 2.7.4.6). Catalysed by nucleoside-diphosphate kinase: CUU95_02875.

## Reaction sequence 2
1) UMP <=> UDP. ATP + UMP <=> ADP + UDP (R00158, EC 2.7.4.22). Catalysed by uridylate kinase: CUU95_03385.
2) UDP <=> UTP. ATP + UDP <=> ADP + UTP (R00156, EC 2.7.4.6). Catalysed by nucleoside-diphosphate kinase: CUU95_02875.
3) UTP => CTP. ATP + UTP + Ammonia <=> ADP + Orthophosphate + CTP (R00571, EC 6.3.4.2). Catalysed by CTP synthase: pyrG (CUU95_02460). Alternatively: ATP + UTP + L-Glutamine + H2O <=> ADP + Orthophosphate + CTP + L-Glutamate (R00573, EC 6.3.4.2). Catalysed by CTP synthase: pyrG.
4) CTP <=> CDP. ATP + CDP <=> ADP + CTP (R00570, EC 2.7.4.6). Catalysed by nucleoside-diphosphate kinase: CUU95_02875.

## Reaction sequence 3
1) ADP => dADP. dADP + Thioredoxin disulfide + H2O <=> Thioredoxin + ADP (R02017, EC 1.17.4.1). Catalysed by ribonucleoside-diphosphate reductase alpha chain: CUU95_05225, CUU95_13820; ribonucleoside-diphosphate reductase beta chain: nrdF.
2) dADP => dATP. ATP + dADP <=> ADP + dATP (R01137, EC 2.7.4.6). Catalysed by nucleoside-diphosphate kinase: CUU95_02875.
3) New starting compound: GDP => dGDP. dGDP + Thioredoxin disulfide + H2O <=> GDP + Thioredoxin (R02019, EC 1.17.4.1). Catalysed by ribonucleoside-diphosphate reductase alpha chain: CUU95_05225, CUU95_13820; ribonucleoside-diphosphate reductase beta chain: nrdF.
4) dGDP => dGTP. ATP + dGDP <=> ADP + dGTP (R01857, EC 2.7.4.6). Catalysed by nucleoside-diphosphate kinase: CUU95_02875.
5) New starting compound: CDP => dCDP. dCDP + Thioredoxin disulfide + H2O <=> Thioredoxin + CDP (R02024, EC 1.17.4.1). Catalysed by ribonucleoside-diphosphate reductase alpha chain: CUU95_05225, CUU95_13820; ribonucleoside-diphosphate reductase beta chain: nrdF.
6) dCDP <=> dCTP. ATP + dCDP <=> ADP + dCTP (R02326, EC 2.7.4.6). Catalysed by nucleoside-diphosphate kinase: CUU95_02875.
7) New starting compound: UDP => dUDP. Reaction R02018 (CUU95_05225, CUU95_13820, nrdF), as in step 1 of reaction sequence 1.
8) dUDP <=> dUTP. Reaction R02331 (CUU95_02875), as in step 2 of reaction sequence 1.

## Reaction sequence 4
1) L-Glutamine => Carbamoyl phosphate. 2 ATP + L-Glutamine + HCO3- + H2O <=> 2 ADP + Orthophosphate + L-Glutamate + Carbamoyl phosphate (R00575, EC 6.3.5.5). Catalysed by carbamoyl-phosphate synthase large subunit: carB (CUU95_04260); carbamoyl-phosphate synthase small subunit: CUU95_04265.
2) Carbamoyl phosphate => N-Carbamoyl-L-aspartate. Carbamoyl phosphate + L-Aspartate <=> Orthophosphate + N-Carbamoyl-L-aspartate (R01397, EC 2.1.3.2). Catalysed by aspartate carbamoyltransferase catalytic subunit: CUU95_05690.
3) N-Carbamoyl-L-aspartate <=> (S)-Dihydroorotate. (S)-Dihydroorotate + H2O <=> N-Carbamoyl-L-aspartate (R01993, EC 3.5.2.3). Catalysed by dihydroorotase: CUU95_15085.
4) (S)-Dihydroorotate <=> Orotate. (S)-Dihydroorotate + Quinone <=> Orotate + Hydroquinone (R01868, EC 1.3.5.2). Catalysed by dihydroorotate dehydrogenase: CUU95_00670.
5) Orotate + 5-Phospho-alpha-D-ribose 1-diphosphate <=> Orotidine 5'-phosphate. Orotidine 5'-phosphate + Diphosphate <=> Orotate + 5-Phospho-alpha-D-ribose 1-diphosphate (R01870, EC 2.4.2.10). Catalysed by orotate phosphoribosyltransferase: CUU95_06130.
6) Orotidine 5'-phosphate => UMP. Orotidine 5'-phosphate <=> UMP + CO2 (R00965, EC 4.1.1.23). Catalysed by orotidine-5'-phosphate decarboxylase: CUU95_18020.

## Further reactions
  3-Ureidopropionate => beta-Alanine. 3-Ureidopropionate + H2O <=> beta-Alanine + CO2 + Ammonia (R00905, EC 3.5.1.6). Catalysed by beta-ureidopropionase / N-carbamoyl-L-amino-acid hydrolase: CUU95_07355, CUU95_08455.
  (R)-3-Ureidoisobutyrate => (R)-3-Amino-2-methylpropanoate. (R)-3-Ureidoisobutyrate + H2O <=> (R)-3-Amino-2-methylpropanoate + CO2 + Ammonia (R04666, EC 3.5.1.6). Catalysed by beta-ureidopropionase / N-carbamoyl-L-amino-acid hydrolase: CUU95_07355, CUU95_08455.
  Uracil => UMP. UMP + Diphosphate <=> Uracil + 5-Phospho-alpha-D-ribose 1-diphosphate (R00966, EC 2.4.2.9). Catalysed by uracil phosphoribosyltransferase: CUU95_16180.
  UMP => Uridine. UMP + H2O <=> Uridine + Orthophosphate (R00963, EC 3.1.3.5). Catalysed by 5'/3'-nucleotidase: CUU95_10505.
  UMP => Uracil. UMP + H2O <=> Uracil + D-Ribose 5-phosphate (R12955, EC 3.2.2.10). Catalysed by pyrimidine/purine-5'-nucleotide nucleosidase: CUU95_14995.
  dUMP => dUDP. ATP + dUMP <=> ADP + dUDP (R02098, EC 2.7.4.9). Catalysed by dTMP kinase: CUU95_13760.
  dUMP => Deoxyuridine. dUMP + H2O <=> Deoxyuridine + Orthophosphate (R02102, EC 3.1.3.5). Catalysed by 5'/3'-nucleotidase: CUU95_10505.
  Deoxyuridine <=> Uracil. Deoxyuridine + Orthophosphate <=> Uracil + 2-Deoxy-D-ribose 1-phosphate (R02484, EC 2.4.2.4). Catalysed by thymidine phosphorylase: deoA (CUU95_01520).
  dTMP => Thymidine. dTMP + H2O <=> Thymidine + Orthophosphate (R01569, EC 3.1.3.5). Catalysed by 5'/3'-nucleotidase: CUU95_10505.
  dTMP => Thymine. dTMP + H2O <=> Thymine + 2-Deoxy-D-ribose 1-phosphate (R12956, EC 3.2.2.10). Catalysed by pyrimidine/purine-5'-nucleotide nucleosidase: CUU95_14995.
  Thymidine <=> Thymine + 2-Deoxy-D-ribose 1-phosphate. Thymidine + Orthophosphate <=> Thymine + 2-Deoxy-D-ribose 1-phosphate (R01570, EC 2.4.2.4). Catalysed by thymidine phosphorylase: deoA.
  dTTP => dTMP. dTTP + H2O <=> dTMP + Diphosphate (R11323, EC 3.6.1.9, 3.6.1.-). Catalysed by nucleoside triphosphate diphosphatase: CUU95_13970; nucleoside triphosphate pyrophosphatase: CUU95_13320.
  UTP => UMP. UTP + H2O <=> UMP + Diphosphate (R00662, EC 3.6.1.9, 3.6.1.-). Catalysed by nucleoside triphosphate diphosphatase: CUU95_13970; nucleoside triphosphate pyrophosphatase: CUU95_13320.
  CTP => CMP. CTP + H2O <=> CMP + Diphosphate (R00515, EC 3.6.1.9, 3.6.1.-). Catalysed by nucleoside triphosphate diphosphatase: CUU95_13970; nucleoside triphosphate pyrophosphatase: CUU95_13320.
  CMP => Cytosine. CMP + H2O <=> Cytosine + D-Ribose 5-phosphate (R00510, EC 3.2.2.10). Catalysed by pyrimidine/purine-5'-nucleotide nucleosidase: CUU95_14995.
  Cytosine => Uracil. Cytosine + H2O <=> Uracil + Ammonia (R00974, EC 3.5.4.1). Catalysed by cytosine/creatinine deaminase: CUU95_08535.
  CMP => Cytidine. CMP + H2O <=> Cytidine + Orthophosphate (R00511, EC 3.1.3.5). Catalysed by 5'/3'-nucleotidase: CUU95_10505.
  CMP <=> CDP. ATP + CMP <=> ADP + CDP (R00512, EC 2.7.4.25). Catalysed by CMP/dCMP kinase: CUU95_14880.
  dCMP => Deoxycytidine. dCMP + H2O <=> Deoxycytidine + Orthophosphate (R01664, EC 3.1.3.5). Catalysed by 5'/3'-nucleotidase: CUU95_10505.
  dCMP <=> dCDP. ATP + dCMP <=> ADP + dCDP (R01665, EC 2.7.4.25). Catalysed by CMP/dCMP kinase: CUU95_14880.
  2'-Deoxy-5-hydroxymethylcytidine-5'-diphosphate => 2'-Deoxy-5-hydroxymethylcytidine-5'-triphosphate. 2'-Deoxy-5-hydroxymethylcytidine-5'-diphosphate + ATP <=> 2'-Deoxy-5-hydroxymethylcytidine-5'-triphosphate + ADP (R00139, EC 2.7.4.6). Catalysed by nucleoside-diphosphate kinase: CUU95_02875.
  Deoxycytidine => Deoxyuridine. Deoxycytidine + H2O <=> Deoxyuridine + Ammonia (R02485, EC 3.5.4.5). Catalysed by cytidine deaminase: cdd (CUU95_01535).
  dCTP => dUTP. dCTP + H2O <=> dUTP + Ammonia (R02325, EC 3.5.4.13). Catalysed by dCTP deaminase: CUU95_16275.
  Cytidine => Uridine. Cytidine + H2O <=> Uridine + Ammonia (R01878, EC 3.5.4.5). Catalysed by cytidine deaminase: cdd.
  5-Methylcytosine => Thymine. 5-Methylcytosine + H2O <=> Thymine + Ammonia (R01411, EC 3.5.4.1). Catalysed by cytosine/creatinine deaminase: CUU95_08535.
  3'-UMP => Uridine. 3'-UMP + H2O <=> Uridine + Orthophosphate (R01877, EC 3.1.3.6). Catalysed by 5'/3'-nucleotidase: CUU95_10505.
  3'-CMP => Cytidine. 3'-CMP + H2O <=> Cytidine + Orthophosphate (R02370, EC 3.1.3.6). Catalysed by 5'/3'-nucleotidase: CUU95_10505.

This pathway is Pyrimidine metabolism - Vreelandella alkaliphila.
KEGG pathway halk00240
Class: Metabolism > Nucleotide metabolism

## Modules complete in this genome
  Pyrimidine ribonucleotide biosynthesis, UMP => UDP/UTP,CDP/CTP (M00052)
  Deoxyribonucleotide biosynthesis, ADP/GDP/CDP/UDP => dATP/dGTP/dCTP/dUTP (M00053)
  Pyrimidine deoxyribonucleotide biosynthesis, UDP => dTTP (M00938)
